MapMan bin: Protein modification > phosphorylation > TKL protein kinase superfamily > protein kinase (LRR-XII)
Species: Oropetium thomaeum
Database: MapMan bin assignment (PLAZA 5.0)
Identifier: 18.4.1.12
Parent bin: Protein modification > phosphorylation > TKL protein kinase superfamily

Genes assigned to this bin (14):
Ot_Chr6_gn37054, Ot_Chr2_gn32566, Ot_Chr1_gn31280, Ot_Chr1_gn31273, Ot_Chr1_gn30623, Ot_Chr2_gn33064, Ot_Chr2_gn32564, Ot_Chr1_gn31272, Ot_Chr10_gn30261, Ot_Chr2_gn32567, Ot_Chr6_gn37241, Ot_Chr1_gn31607, Ot_Chr10_gn30028, Ot_Chr9_gn39446
